# Protein homeostasis > protein quality control > ER Quality Control (ERQC) machinery > BiP chaperone system > ERdj3B-BiP-SDF2 chaperone complex > component SDF2

Organism: Cucumis sativus L.
Source: MapMan bin assignment (PLAZA 5.0)

Genes assigned to this bin (1):
- CsaV3_4G036690

Identifier: 19.1.1.2.1.3
Parent bin: Protein homeostasis > protein quality control > ER Quality Control (ERQC) machinery > BiP chaperone system > ERdj3B-BiP-SDF2 chaperone complex
